Organism: Coffea canephora
Source: MapMan bin assignment (PLAZA 5.0)

Genes assigned to this bin (1):
- Cc02_g33710

MapMan bin: Protein modification > glycosylation > N-linked glycosylation > dolichol-phosphate-linked oligosaccharide precursor assembly > ALG13-ALG14 UDP-N-acetylglucosamine transferase heterodimer > catalytic component ALG13
Identifier: 18.1.1.4.2.1
Parent bin: Protein modification > glycosylation > N-linked glycosylation > dolichol-phosphate-linked oligosaccharide precursor assembly > ALG13-ALG14 UDP-N-acetylglucosamine transferase heterodimer
